RNA processing > organelle machinery > pre-RNA splicing > mitochondrial RNA splicing > splicing factor (MISF26)
Chenopodium quinoa, MapMan bin assignment (MapMan store resource 546)

Identifier: 16.6.1.2.11
Parent bin: RNA processing > organelle machinery > pre-RNA splicing > mitochondrial RNA splicing

Genes assigned to this bin (2):
- aur62014645-ra
- aur62012554-ra
